# Lipid metabolism > glycerolipid biosynthesis > phosphatidylcholine > choline homeostasis

Organism: Secale cereale
Source: MapMan bin assignment (PLAZA 5.0)

Lipid metabolism > glycerolipid biosynthesis > phosphatidylcholine > choline homeostasis > phosphocholine phosphatase (10):
GWHGASIY000017, GWHGASIY000018, GWHGASIY015108, GWHGASIY015935, GWHGASIY015936, GWHGASIY015937, GWHGASIY015938, GWHGASIY015939, GWHGASIY024340, GWHGASIY031700

Lipid metabolism > glycerolipid biosynthesis > phosphatidylcholine > choline homeostasis > choline kinase (4):
- GWHGASIY015525
- GWHGASIY004665
- GWHGASIY004666
- GWHGASIY013791

Identifier: 5.2.5.5
Parent bin: Lipid metabolism > glycerolipid biosynthesis > phosphatidylcholine
Child terms with annotated genes: Lipid metabolism > glycerolipid biosynthesis > phosphatidylcholine > choline homeostasis > phosphocholine phosphatase (10); Lipid metabolism > glycerolipid biosynthesis > phosphatidylcholine > choline homeostasis > choline kinase (4)
